Organism: Rhodnius neglectus. Proteins placed by automatic annotation (unreviewed entries).

Sub-pathway: 5-amino-1-(5-phospho-D-ribosyl)imidazole from N(2)-formyl-N(1)-(5-phospho-D-ribosyl)glycinamide
Step 1 of 2: phosphoribosylformylglycinamidine synthase (EC 6.3.5.3). Genes: A0A0P4VVS8
  N(2)-formyl-N(1)-(5-phospho-beta-D-ribosyl)glycinamide + L-glutamine + ATP + H2O = 2-formamido-N(1)-(5-O-phospho-beta-D-ribosyl)acetamidine + L-glutamate + ADP + phosphate + H(+) [RHEA:17129]
Step 2 of 2: phosphoribosylformylglycinamidine cyclo-ligase (EC 6.3.3.1); phosphoribosylamine--glycine ligase (EC 6.3.4.13); phosphoribosylglycinamide formyltransferase 1 (EC 2.1.2.2). Genes: A0A0P4VM55
  2-formamido-N(1)-(5-O-phospho-beta-D-ribosyl)acetamidine + ATP = 5-amino-1-(5-phospho-beta-D-ribosyl)imidazole + ADP + phosphate + H(+) [RHEA:23032]
  5-phospho-beta-D-ribosylamine + glycine + ATP = N(1)-(5-phospho-beta-D-ribosyl)glycinamide + ADP + phosphate + H(+) [RHEA:17453]
  N(1)-(5-phospho-beta-D-ribosyl)glycinamide + (6R)-10-formyltetrahydrofolate = N(2)-formyl-N(1)-(5-phospho-beta-D-ribosyl)glycinamide + (6S)-5,6,7,8-tetrahydrofolate + H(+) [RHEA:15053]

Sub-pathway: IMP from 5-formamido-1-(5-phospho-D-ribosyl)imidazole-4-carboxamide
Step 1 of 1: IMP cyclohydrolase (EC 3.5.4.10); phosphoribosylaminoimidazolecarboxamide formyltransferase (EC 2.1.2.3). Genes: A0A0P4VXM9
  IMP + H2O = 5-formamido-1-(5-phospho-D-ribosyl)imidazole-4-carboxamide [RHEA:18445]
  (6R)-10-formyltetrahydrofolate + 5-amino-1-(5-phospho-beta-D-ribosyl)imidazole-4-carboxamide = 5-formamido-1-(5-phospho-D-ribosyl)imidazole-4-carboxamide + (6S)-5,6,7,8-tetrahydrofolate [RHEA:22192]
  10-formyldihydrofolate + 5-amino-1-(5-phospho-beta-D-ribosyl)imidazole-4-carboxamide = 5-formamido-1-(5-phospho-D-ribosyl)imidazole-4-carboxamide + 7,8-dihydrofolate [RHEA:59144]

Not placed at a step:
Other members. Genes: A0A0P4VNP6

Pathway: IMP biosynthesis via de novo pathway (purine metabolism) in Rhodnius neglectus.
